Organism: Cinclus mexicanus. Proteins placed by automatic annotation (unreviewed entries).

Sub-pathway: XMP from IMP
Step 1 of 1: IMP dehydrogenase (EC 1.1.1.205). Genes: Impdh2 (CINMEX_R04507, A0A7L2JND6), Impdh1a (CINMEX_R14701, A0A7L2JZQ3)
  IMP + NAD(+) + H2O = XMP + NADH + H(+) [RHEA:11708]

Pathway: XMP biosynthesis via de novo pathway (purine metabolism) in Cinclus mexicanus.
